Regulon: 920720 targets
Species: Arabidopsis lyrata
Database: PlantRegMap
Method: promoter scan with the factor's binding motif, no further support

Genes with the motif in their promoter (193):
312981, 313269, 313907, 314188, 318207, 320642, 325171, 326806, 328224, 331329, 332172, 333224, 336805, 339408, 343965, 344669, 347303, 348313, 351666, 352825, 355248, 355279, 359650, 470473, 471561,
472103, 473010, 473161, 473203, 473451, 474078, 474163, 474796, 475110, 475305, 476066, 476404, 476671, 476975, 476984, 477486, 477851, 478773, 478836, 479647, 479869, 479935, 480213, 481007, 481046,
481110, 481213, 481360, 481908, 481921, 482035, 482658, 483223, 483579, 483605, 483921, 484599, 484861, 485410, 486050, 486663, 488264, 488271, 489315, 489512, 489755, 490234, 490649, 490730, 490828,
490940, 491227, 491382, 491999, 492863, 493326, 493480, 493651, 494262, 494311, 494331, 494784, 496037, 496088, 496317, 496840, 887669, 889850, 890876, 891248, 891322, 895008, 895679, 895929, 899271,
899936, 900077, 900097, 900248, 900456, 900606, 901307, 901512, 901596, 902687, 903003, 903398, 903545, 904097, 906175, 907515, 909901, 912146, 912760, 913514, 913634, 915745, 916000, 916756, 916965,
917815, 919270, 921308, 922228, 922407, 922812, 923530, 923835, 924578, 925249, 925268, 926721, 927282, 927651, 928480, 928875, 929843, 930243, 930511, 930934, 931233, 931272, 931293, 931295, 932460,
932538, 932605, 932955, 932977, 932978, 933209, 933643, 935045, 935265, 935618, 935767, 936022, 936049, 936864, 938075, 938122, 938564, 938886, 939036, 939075, 939096, 939759, 941258, 941445, 942037,
942114, 942897, 943403, 945948, 946315, 946646, 947330, 947659, 948265, 948538, 949017, 949095, 949098, 949261, 949816, 951227, 951737, 951931
